A KEGG organism pathway
Organism: Shouchella clausii (Prokaryotes > Bacteria > Bacilli > Shouchella)
Derived from the reference map by orthology, which does not show that the pathway is active here.

Reactions
D-Fructose 6-phosphate <=> D-Mannose 6-phosphate. D-Mannose 6-phosphate <=> D-Fructose 6-phosphate (R00772, EC 5.3.1.8). Catalysed by mannose-6-phosphate isomerase: manA (ABC3253).
D-Fructose => D-Fructose 6-phosphate. ATP + D-Fructose <=> ADP + D-Fructose 6-phosphate (R00760, EC 2.7.1.4). Catalysed by fructokinase: ABC3225.
D-Fructose 6-phosphate => D-Fructose 1,6-bisphosphate. ATP + D-Fructose 6-phosphate <=> ADP + D-Fructose 1,6-bisphosphate (R00756, EC 2.7.1.11). Catalysed by 6-phosphofructokinase 1: pfk (ABC2719), ABC3502.
D-Fructose 1,6-bisphosphate => D-Fructose 6-phosphate. D-Fructose 1,6-bisphosphate + H2O <=> D-Fructose 6-phosphate + Orthophosphate (R00762, EC 3.1.3.11). Catalysed by fructose-1,6-bisphosphatase II: ABC3608, ABC3880.
D-Fructose 1,6-bisphosphate <=> D-Glyceraldehyde 3-phosphate. D-Fructose 1,6-bisphosphate <=> Glycerone phosphate + D-Glyceraldehyde 3-phosphate (R01068, EC 4.1.2.13). Catalysed by fructose-bisphosphate aldolase, class II: ABC0445, ABC0858, ABC3505, fbaA (ABC3883).
D-Glyceraldehyde 3-phosphate <=> Glycerone phosphate (R01015, EC 5.3.1.1). Catalysed by triosephosphate isomerase (TIM): tpi (ABC3019).
D-Fructose 1-phosphate <=> Glycerone phosphate + D-Glyceraldehyde (R02568, EC 4.1.2.13). Catalysed by fructose-bisphosphate aldolase, class II: ABC0445, ABC0858, ABC3505, fbaA.
D-Fructose 1-phosphate => D-Fructose 1,6-bisphosphate. ATP + D-Fructose 1-phosphate <=> ADP + D-Fructose 1,6-bisphosphate (R13203, EC 2.7.1.56). Catalysed by 1-phosphofructokinase: fruB (ABC1270).
D-Fructose => D-Fructose 1-phosphate. Protein N(pi)-phospho-L-histidine + D-Fructose <=> Protein histidine + D-Fructose 1-phosphate (R03232, EC 2.7.1.202). Catalysed by fructose PTS system EIIA component: ABC0446, ABC3196; fructose PTS system EIIB component: ABC0447; fructose PTS system EIIBC or EIIC component: ABC0448, ABC0859, fruA (ABC1271), ABC3197.
D-Mannose => D-Mannose 6-phosphate. Protein N(pi)-phospho-L-histidine + D-Mannose <=> Protein histidine + D-Mannose 6-phosphate (R02630, EC 2.7.1.191). Catalysed by mannose PTS system EIIA component: levD (ABC4070); mannose PTS system EIID component: levG (ABC4073).
1,4-beta-D-Mannan => D-Mannose. 1,4-beta-D-Mannan + (n-1) H2O <=> n D-Mannose (R01332, EC 3.2.1.78). Catalysed by mannan endo-1,4-beta-mannosidase: ABC0320.
Fructan => D-Fructose. Fructan(n+1) + H2O <=> D-Fructose + Fructan(n) (R00879, EC 3.2.1.80). Catalysed by fructan beta-fructosidase: ABC3116.
L-Rhamnose <=> L-Rhamnulose (R02437, EC 5.3.1.14). Catalysed by L-rhamnose isomerase: ABC0374.
L-Rhamnulose => L-Rhamnulose 1-phosphate. ATP + L-Rhamnulose <=> ADP + L-Rhamnulose 1-phosphate (R03014, EC 2.7.1.5). Catalysed by rhamnulokinase: ABC0374.
D-Sorbitol <=> D-Fructose. D-Sorbitol + NAD+ <=> D-Fructose + NADH + H+ (R00875, EC 1.1.1.14). Catalysed by L-iditol 2-dehydrogenase: gutB (ABC1039), ABC3342, ABC3344, ABC3569, ABC4080.
alpha-D-Glucose <=> D-Fructose (R00878, EC 5.3.1.5). Catalysed by xylose isomerase: xylA (ABC0572).
D-Sorbitol => Sorbitol 6-phosphate. Protein N(pi)-phospho-L-histidine + D-Sorbitol <=> Protein histidine + Sorbitol 6-phosphate (R05820, EC 2.7.1.198). Catalysed by glucitol/sorbitol PTS system EIIA component: ABC1159, ABC3234; glucitol/sorbitol PTS system EIIB component: ABC1158, ABC3235; glucitol/sorbitol PTS system EIIC component: ABC1157, ABC3236.
Sorbitol 6-phosphate <=> D-Fructose 6-phosphate. Sorbitol 6-phosphate + NAD+ <=> D-Fructose 6-phosphate + NADH + H+ (R07133, EC 1.1.1.140). Catalysed by sorbitol-6-phosphate 2-dehydrogenase: ABC1160.
D-Allose 6-phosphate <=> D-Allulose 6-phosphate (R09030, EC 5.3.1.6). Catalysed by ribose 5-phosphate isomerase B: ABC3611, ABC3865.
L-Fucose => L-Fucono-1,5-lactone. L-Fucose + NAD+ <=> L-Fucono-1,5-lactone + NADH + H+ (R08926, EC 1.1.1.122). Catalysed by D-threo-aldose 1-dehydrogenase: ABC1415.
D-Mannitol 1-phosphate <=> D-Fructose 6-phosphate. D-Mannitol 1-phosphate + NAD+ <=> D-Fructose 6-phosphate + NADH + H+ (R00758, EC 1.1.1.17). Catalysed by mannitol-1-phosphate 5-dehydrogenase: mtlD (ABC2926).
Mannitol => D-Mannitol 1-phosphate. Protein N(pi)-phospho-L-histidine + Mannitol <=> Protein histidine + D-Mannitol 1-phosphate (R02704, EC 2.7.1.197). Catalysed by mannitol PTS system EIIA component: ABC2927; mannitol PTS system EIICBA or EIICB component: ABC2929.

Compounds on the reference map, across all species
D-Fructose 6-phosphate; D-Fructose; GDP-mannose; Glycerone phosphate; D-Glyceraldehyde 3-phosphate; D-Mannose; (S)-Lactate; L-Sorbose; alpha-D-Glucose; D-Mannose 6-phosphate; GDP-L-fucose; D-Fructose 1,6-bisphosphate; Mannitol; (S)-Lactaldehyde; Mannan; L-Rhamnose; D-Glyceraldehyde; D-Mannose 1-phosphate; D-Mannitol 1-phosphate; beta-D-Fructose 2,6-bisphosphate; D-Sorbitol; L-Rhamnulose; GDP-D-mannuronate; L-Fucose; D-Fructose 1-phosphate; Sorbitol 6-phosphate; L-Fuculose 1-phosphate; L-Rhamnulose 1-phosphate; GDP-4-dehydro-6-deoxy-D-mannose; Fructan; D-Allose; L-Fuconate; L-Fuculose; (Alginate)n; L-Rhamnonate; L-Rhamnofuranose; 1,4-beta-D-Mannan; Sorbose 1-phosphate; D-Allose 6-phosphate; GDP-6-deoxy-D-talose; L-Fucose 1-phosphate; L-Rhamnono-1,4-lactone; GDP-6-deoxy-D-mannose; beta-D-Fructose 2-phosphate; 2-Dehydro-3-deoxy-L-fuconate; 2-Dehydro-3-deoxy-L-rhamnonate; (beta-D-Mannuronate)n; Oligouronide with 4-deoxy-alpha-L-erythro-hex-4-enopyranuronosyl group; ADP-mannose; 2-(alpha-D-Mannosyl)-3-phosphoglycerate; 2-O-(alpha-D-Mannosyl)-D-glycerate; L-Fucono-1,5-lactone; D-Allulose 6-phosphate; 2,4-Diketo-3-deoxy-L-fuconate; beta-L-Fucopyranose

The pathway described above: Fructose and mannose metabolism - Shouchella clausii
KEGG pathway bcl00051
Class: Metabolism > Carbohydrate metabolism

Related pathways
Glycolysis / Gluconeogenesis; Galactose metabolism; Ascorbate and aldarate metabolism; Amino sugar and nucleotide sugar metabolism; Pyruvate metabolism
